Pathway: Lipoic acid metabolism - Virgibacillus salidurans
KEGG pathway vik00785
Organism: Virgibacillus salidurans (Prokaryotes > Bacteria > Bacilli > Virgibacillus)
Projected from a reference pathway through KEGG orthologs, so not all of it need apply to this organism.
Class: Metabolism > Metabolism of cofactors and vitamins

## Pyruvate oxidation, pyruvate => acetyl-CoA (module M00307, complete in this genome)
Step 1: Pyruvate + Thiamin diphosphate => 2-(alpha-Hydroxyethyl)thiamine diphosphate. Pyruvate + Thiamin diphosphate <=> 2-(alpha-Hydroxyethyl)thiamine diphosphate + CO2 (R00014, EC 1.2.4.1). Catalysed by pyruvate dehydrogenase E1 component subunit alpha: pdhA (KFZ58_08100), pdhA (KFZ58_14165); pyruvate dehydrogenase E1 component subunit beta: KFZ58_08105, KFZ58_14160.
Step 2: 2-(alpha-Hydroxyethyl)thiamine diphosphate + Enzyme N6-(lipoyl)lysine <=> [Dihydrolipoyllysine-residue acetyltransferase] S-acetyldihydrolipoyllysine + Thiamin diphosphate (R03270, EC 1.2.4.1). Catalysed by pyruvate dehydrogenase E1 component subunit alpha: pdhA; pyruvate dehydrogenase E1 component subunit beta: KFZ58_08105, KFZ58_14160.
Step 3: [Dihydrolipoyllysine-residue acetyltransferase] S-acetyldihydrolipoyllysine => Acetyl-CoA + Enzyme N6-(dihydrolipoyl)lysine. Acetyl-CoA + Enzyme N6-(dihydrolipoyl)lysine <=> CoA + [Dihydrolipoyllysine-residue acetyltransferase] S-acetyldihydrolipoyllysine (R02569, EC 2.3.1.12). Catalysed by pyruvate dehydrogenase E2 component (dihydrolipoyllysine-residue acetyltransferase): KFZ58_08110, KFZ58_14155.
- Alternative to steps 1-3: Pyruvate => Acetyl-CoA. Pyruvate + CoA + NAD+ <=> Acetyl-CoA + CO2 + NADH + H+ (R00209, EC 1.2.1.104). Catalysed by pyruvate dehydrogenase E1 component subunit alpha: pdhA; pyruvate dehydrogenase E1 component subunit beta: KFZ58_08105, KFZ58_14160; dihydrolipoyl dehydrogenase: lpdA (KFZ58_08115), lpdA (KFZ58_10090); pyruvate dehydrogenase E2 component (dihydrolipoyllysine-residue acetyltransferase): KFZ58_08110, KFZ58_14155.
Step 4: Enzyme N6-(dihydrolipoyl)lysine <=> Enzyme N6-(lipoyl)lysine. Enzyme N6-(dihydrolipoyl)lysine + NAD+ <=> Enzyme N6-(lipoyl)lysine + NADH + H+ (R07618, EC 1.8.1.4). Catalysed by dihydrolipoyl dehydrogenase: lpdA.

## Glycine cleavage system (module M00621, partly present)
Step 1: Glycine + Lipoylprotein <=> [Protein]-S8-aminomethyldihydrolipoyllysine + CO2 (R03425, EC 1.4.4.2). Catalysed by glycine cleavage system P protein (glycine dehydrogenase) subunit 1: gcvPA (KFZ58_10305); glycine cleavage system P protein (glycine dehydrogenase) subunit 2: gcvPB (KFZ58_10300).
Step 2: [Protein]-S8-aminomethyldihydrolipoyllysine + Tetrahydrofolate <=> Dihydrolipoylprotein + 5,10-Methylenetetrahydrofolate + Ammonia. Reaction R04125. No gene is listed for this step.
Step 3: Dihydrolipoylprotein <=> Lipoylprotein. Dihydrolipoylprotein + NAD+ <=> Lipoylprotein + NADH + H+ (R03815, EC 1.8.1.4). Catalysed by dihydrolipoyl dehydrogenase: lpdA.
Step 4: From the substrate of step 2: Glycine + Tetrahydrofolate => Ammonia + 5,10-Methylenetetrahydrofolate. Glycine + Tetrahydrofolate + NAD+ <=> 5,10-Methylenetetrahydrofolate + Ammonia + CO2 + NADH + H+ (R01221, EC 1.4.1.27). Catalysed by glycine cleavage system P protein (glycine dehydrogenase) subunit 1: gcvPA; glycine cleavage system P protein (glycine dehydrogenase) subunit 2: gcvPB; dihydrolipoyl dehydrogenase: lpdA; glycine cleavage system H protein: gcvH (KFZ58_12420).

## Further reactions
- Dihydrolipoylprotein => Enzyme N6-(dihydrolipoyl)lysine. Dihydrolipoylprotein + Lipoyl-carrier protein E2 <=> Glycine cleavage system H + Enzyme N6-(dihydrolipoyl)lysine (R12432, EC 2.3.1.204). Catalysed by lipoyl-[GcvH]:protein N-lipoyltransferase: KFZ58_16900.
- Links Enzyme N6-(dihydrolipoyl)lysine + 2-Methylpropanoyl-CoA and [Dihydrolipoyllysine-residue (2-methylpropanoyl)transferase] S-(2-methylpropanoyl)dihydrolipoyllysine. 2-Methylpropanoyl-CoA + Enzyme N6-(dihydrolipoyl)lysine <=> CoA + [Dihydrolipoyllysine-residue (2-methylpropanoyl)transferase] S-(2-methylpropanoyl)dihydrolipoyllysine (R02662, EC 2.3.1.168). Catalysed by 2-oxoisovalerate dehydrogenase E2 component (dihydrolipoyl transacylase): KFZ58_10075.
- Links Enzyme N6-(dihydrolipoyl)lysine + (S)-2-Methylbutanoyl-CoA and [Dihydrolipoyllysine-residue (2-methylpropanoyl)transferase] S-(2-methylbutanoyl)dihydrolipoyllysine. (S)-2-Methylbutanoyl-CoA + Enzyme N6-(dihydrolipoyl)lysine <=> CoA + [Dihydrolipoyllysine-residue (2-methylpropanoyl)transferase] S-(2-methylbutanoyl)dihydrolipoyllysine (R03174, EC 2.3.1.168). Catalysed by 2-oxoisovalerate dehydrogenase E2 component (dihydrolipoyl transacylase): KFZ58_10075.
- Links Enzyme N6-(dihydrolipoyl)lysine + 3-Methylbutanoyl-CoA and [Dihydrolipoyllysine-residue (2-methylpropanoyl)transferase] S-(3-methylbutanoyl)dihydrolipoyllysine. 3-Methylbutanoyl-CoA + Enzyme N6-(dihydrolipoyl)lysine <=> CoA + [Dihydrolipoyllysine-residue (2-methylpropanoyl)transferase] S-(3-methylbutanoyl)dihydrolipoyllysine (R04097, EC 2.3.1.168). Catalysed by 2-oxoisovalerate dehydrogenase E2 component (dihydrolipoyl transacylase): KFZ58_10075.
- 2-Oxoglutarate + Thiamin diphosphate => 3-Carboxy-1-hydroxypropyl-ThPP. 2-Oxoglutarate + Thiamin diphosphate <=> 3-Carboxy-1-hydroxypropyl-ThPP + CO2 (R00621, EC 1.2.4.2). Catalysed by 2-oxoglutarate dehydrogenase E1 component: KFZ58_06520.
- 3-Carboxy-1-hydroxypropyl-ThPP + Enzyme N6-(lipoyl)lysine <=> [Dihydrolipoyllysine-residue succinyltransferase] S-succinyldihydrolipoyllysine + Thiamin diphosphate (R03316, EC 1.2.4.2). Catalysed by 2-oxoglutarate dehydrogenase E1 component: KFZ58_06520.
- Links Thiamin diphosphate + 3-Methyl-2-oxobutanoic acid and 2-Methyl-1-hydroxypropyl-ThPP. 3-Methyl-2-oxobutanoic acid + Thiamin diphosphate <=> 2-Methyl-1-hydroxypropyl-ThPP + CO2 (R07599, EC 1.2.4.4). Catalysed by 2-oxoisovalerate dehydrogenase E1 component subunit alpha: KFZ58_10085; 2-oxoisovalerate dehydrogenase E1 component subunit beta: KFZ58_10080.
- Links 2-Methyl-1-hydroxypropyl-ThPP + Enzyme N6-(lipoyl)lysine and Thiamin diphosphate + [Dihydrolipoyllysine-residue (2-methylpropanoyl)transferase] S-(2-methylpropanoyl)dihydrolipoyllysine. 2-Methyl-1-hydroxypropyl-ThPP + Enzyme N6-(lipoyl)lysine <=> [Dihydrolipoyllysine-residue (2-methylpropanoyl)transferase] S-(2-methylpropanoyl)dihydrolipoyllysine + Thiamin diphosphate (R07600, EC 1.2.4.4). Catalysed by 2-oxoisovalerate dehydrogenase E1 component subunit alpha: KFZ58_10085; 2-oxoisovalerate dehydrogenase E1 component subunit beta: KFZ58_10080.
- Links Thiamin diphosphate + 4-Methyl-2-oxopentanoate and 3-Methyl-1-hydroxybutyl-ThPP. 4-Methyl-2-oxopentanoate + Thiamin diphosphate <=> 3-Methyl-1-hydroxybutyl-ThPP + CO2 (R07601, EC 1.2.4.4). Catalysed by 2-oxoisovalerate dehydrogenase E1 component subunit alpha: KFZ58_10085; 2-oxoisovalerate dehydrogenase E1 component subunit beta: KFZ58_10080.
- Links 3-Methyl-1-hydroxybutyl-ThPP + Enzyme N6-(lipoyl)lysine and Thiamin diphosphate + [Dihydrolipoyllysine-residue (2-methylpropanoyl)transferase] S-(3-methylbutanoyl)dihydrolipoyllysine. 3-Methyl-1-hydroxybutyl-ThPP + Enzyme N6-(lipoyl)lysine <=> [Dihydrolipoyllysine-residue (2-methylpropanoyl)transferase] S-(3-methylbutanoyl)dihydrolipoyllysine + Thiamin diphosphate (R07602, EC 1.2.4.4). Catalysed by 2-oxoisovalerate dehydrogenase E1 component subunit alpha: KFZ58_10085; 2-oxoisovalerate dehydrogenase E1 component subunit beta: KFZ58_10080.
- Links Thiamin diphosphate + (S)-3-Methyl-2-oxopentanoic acid and 2-Methyl-1-hydroxybutyl-ThPP. (S)-3-Methyl-2-oxopentanoic acid + Thiamin diphosphate <=> 2-Methyl-1-hydroxybutyl-ThPP + CO2 (R07603, EC 1.2.4.4). Catalysed by 2-oxoisovalerate dehydrogenase E1 component subunit alpha: KFZ58_10085; 2-oxoisovalerate dehydrogenase E1 component subunit beta: KFZ58_10080.
- Links 2-Methyl-1-hydroxybutyl-ThPP + Enzyme N6-(lipoyl)lysine and Thiamin diphosphate + [Dihydrolipoyllysine-residue (2-methylpropanoyl)transferase] S-(2-methylbutanoyl)dihydrolipoyllysine. 2-Methyl-1-hydroxybutyl-ThPP + Enzyme N6-(lipoyl)lysine <=> [Dihydrolipoyllysine-residue (2-methylpropanoyl)transferase] S-(2-methylbutanoyl)dihydrolipoyllysine + Thiamin diphosphate (R07604, EC 1.2.4.4). Catalysed by 2-oxoisovalerate dehydrogenase E1 component subunit alpha: KFZ58_10085; 2-oxoisovalerate dehydrogenase E1 component subunit beta: KFZ58_10080.
- [Dihydrolipoyllysine-residue succinyltransferase] S-glutaryldihydrolipoyllysine => Enzyme N6-(dihydrolipoyl)lysine + Glutaryl-CoA. Glutaryl-CoA + Enzyme N6-(dihydrolipoyl)lysine <=> CoA + [Dihydrolipoyllysine-residue succinyltransferase] S-glutaryldihydrolipoyllysine (R02571, EC 2.3.1.61). Catalysed by 2-oxoglutarate dehydrogenase E2 component (dihydrolipoamide succinyltransferase): odhB (KFZ58_06525).
- [Dihydrolipoyllysine-residue succinyltransferase] S-succinyldihydrolipoyllysine => Succinyl-CoA + Enzyme N6-(dihydrolipoyl)lysine. Succinyl-CoA + Enzyme N6-(dihydrolipoyl)lysine <=> CoA + [Dihydrolipoyllysine-residue succinyltransferase] S-succinyldihydrolipoyllysine (R02570, EC 2.3.1.61). Catalysed by 2-oxoglutarate dehydrogenase E2 component (dihydrolipoamide succinyltransferase): odhB.
- (R)-Lipoate => Lipoyl-AMP. ATP + (R)-Lipoate <=> Diphosphate + Lipoyl-AMP (R07770, EC 6.3.1.20). Catalysed by lipoate---protein ligase: KFZ58_01405, KFZ58_06905.
- Octanoic acid => [Lipoyl-carrier protein E2]-N6-octanoyl-L-lysine. ATP + Octanoic acid + Lipoyl-carrier protein E2 <=> [Lipoyl-carrier protein E2]-N6-octanoyl-L-lysine + AMP + Diphosphate (R12429, EC 6.3.1.20). Catalysed by lipoate---protein ligase: KFZ58_01405, KFZ58_06905.
- (R)-Lipoate => Lipoylprotein. ATP + (R)-Lipoate + Glycine cleavage system H <=> Lipoylprotein + AMP + Diphosphate (R12433, EC 6.3.1.20). Catalysed by lipoate---protein ligase: KFZ58_01405, KFZ58_06905.
- Dihydrolipoate => Dihydrolipoyl-AMP. ATP + Dihydrolipoate <=> Dihydrolipoyl-AMP + Diphosphate (R12434). Catalysed by lipoate---protein ligase: KFZ58_01405, KFZ58_06905.
- (R)-Lipoate => Enzyme N6-(lipoyl)lysine. ATP + (R)-Lipoate + Lipoyl-carrier protein E2 <=> Enzyme N6-(lipoyl)lysine + AMP + Diphosphate (R12449, EC 6.3.1.20). Catalysed by lipoate---protein ligase: KFZ58_01405, KFZ58_06905.

## Modules complete in this genome
- Pyruvate oxidation, pyruvate => acetyl-CoA (M00307)
